Organism: Physcomitrium patens
Source: MapMan bin assignment (MapMan store resource 542)

Genes assigned to this bin (1):
- pp3c21_14880v3.1

MapMan bin: RNA biosynthesis > RNA polymerase III-dependent transcription > nascent RNA chaperone (LA)
Identifier: 15.4.8
Parent bin: RNA biosynthesis > RNA polymerase III-dependent transcription
